# MIRBASE_MIR8699

Organism: Gossypium raimondii
Source: PlantGSEA

Predicted targets of miR8699

Genes (12):
Gorai.009G222400 Gorai.004G231300 Gorai.011G188400 Gorai.013G206600 Gorai.003G145400 Gorai.005G076200 Gorai.012G077900 Gorai.004G190600 Gorai.009G310800 Gorai.010G154900 Gorai.010G016600 Gorai.003G102100
